Drug metabolism - other enzymes - Xiphophorus couchianus (Monterrey platyfish)
KEGG pathway xco00983
Organism: Xiphophorus couchianus (Monterrey platyfish) (Eukaryotes > Animals > Fishes > other Teleostei)
Genes are placed on KEGG's reference pathway by orthology. The organism may not use every step.
Class: Metabolism > Xenobiotics biodegradation and metabolism

Reactions
  Capecitabine (JAN/USP/INN) => 5'-Deoxy-5-fluorocytidine. Capecitabine + H2O <=> 5'-Deoxy-5-fluorocytidine + 1-Pentanol + CO2 (R08220, EC 3.1.1.1). Catalysed by carboxylesterase 2: ces2b (114152720).
  5'-Deoxy-5-fluorocytidine => Doxifluridine (JP19/INN). 5'-Deoxy-5-fluorocytidine + H2O <=> 5'-Deoxy-5-fluorouridine + Ammonia (R08221, EC 3.5.4.5). Catalysed by cytidine deaminase: cdab (114135711), 114157287.
  Doxifluridine (JP19/INN) => Fluorouracil (JP19/USP/INN). 5'-Deoxy-5-fluorouridine + Orthophosphate <=> 5-FU + 5-Deoxyribose-1-phosphate (R08222, EC 2.4.2.4). Catalysed by thymidine phosphorylase: tymp (114133208).
  Fluorouracil (JP19/USP/INN) => 5,6-Dihydro-5-fluorouracil. 5-FU + NADPH + H+ <=> 5,6-Dihydro-5-fluorouracil + NADP+ (R08226, EC 1.3.1.2). Catalysed by dihydropyrimidine dehydrogenase (NADP+): dpydb (114146947).
  5,6-Dihydro-5-fluorouracil => alpha-Fluoro-beta-ureidopropionic acid. 5,6-Dihydro-5-fluorouracil + H2O <=> alpha-Fluoro-beta-ureidopropionic acid (R08227, EC 3.5.2.2). Catalysed by dihydropyrimidinase: dpys (114145572).
  alpha-Fluoro-beta-ureidopropionic acid => alpha-Fluoro-beta-alanine. alpha-Fluoro-beta-ureidopropionic acid + H2O <=> alpha-Fluoro-beta-alanine + CO2 + Ammonia (R08228, EC 3.5.1.6). Catalysed by beta-ureidopropionase: upb1 (114155157).
  Fluorouracil (JP19/USP/INN) <=> 5-Fluorouridine. 5-FU + alpha-D-Ribose 1-phosphate <=> 5-Fluorouridine + Orthophosphate (R08229, EC 2.4.2.3). Catalysed by uridine phosphorylase: upp1 (114141993), upp2 (114147898).
  5-Fluorouridine => 5-Fluorouridine monophosphate. 5-Fluorouridine + ATP <=> 5-Fluorouridine monophosphate + ADP (R08232, EC 2.7.1.48). Catalysed by uridine kinase: uckl1a (114141017), uckl1b (114143219), uck2b (114145922), uck1 (114150228), uck2a (114150470), 114158814.
  5-Fluorouridine monophosphate => 5-Fluorouridine diphosphate. ATP + 5-Fluorouridine monophosphate <=> ADP + 5-Fluorouridine diphosphate (R11891, EC 2.7.4.14). Catalysed by UMP-CMP kinase: cmpk1 (114146793).
  5-Fluorouridine diphosphate => 5-Fluorodeoxyuridine diphosphate. 5-Fluorodeoxyuridine diphosphate + Thioredoxin disulfide + H2O <=> 5-Fluorouridine diphosphate + Thioredoxin (R11893, EC 1.17.4.1). Catalysed by ribonucleoside-diphosphate reductase subunit M1: 114133288, 114152927; ribonucleoside-diphosphate reductase subunit M2: rrm2b (114155613), rrm2 (114159077).
  5-Fluorodeoxyuridine diphosphate => 5-Fluorodeoxyuridine triphosphate. ATP + 5-Fluorodeoxyuridine diphosphate <=> ADP + 5-Fluorodeoxyuridine triphosphate (R11895, EC 2.7.4.6). Catalysed by nucleoside-diphosphate kinase: 114150747, nme7 (114151516), nme6 (114159097), 114159786, nme3 (114159791), nme4 (114160192).
  5-Fluorodeoxyuridine triphosphate => 5-Fluorodeoxyuridine monophosphate. 5-Fluorodeoxyuridine triphosphate + H2O <=> 5-Fluorodeoxyuridine monophosphate + Diphosphate (R11896, EC 3.6.1.23). Catalysed by dUTP diphosphatase: dut (114142633).
  5-Fluorodeoxyuridine monophosphate => 5-Fluorodeoxyuridine diphosphate. ATP + 5-Fluorodeoxyuridine monophosphate <=> ADP + 5-Fluorodeoxyuridine diphosphate (R11892, EC 2.7.4.14). Catalysed by UMP-CMP kinase: cmpk1.
  5-Fluorouridine diphosphate => 5-Fluorouridine triphosphate. ATP + 5-Fluorouridine diphosphate <=> ADP + 5-Fluorouridine triphosphate (R11894, EC 2.7.4.6). Catalysed by nucleoside-diphosphate kinase: 114150747, nme7, nme6, 114159786, nme3, nme4.
  Fluorouracil (JP19/USP/INN) <=> Floxuridine (USP/INN). 5-FU + 2-Deoxy-D-ribose 1-phosphate <=> 5-Fluorodeoxyuridine + Orthophosphate (R08230, EC 2.4.2.4). Catalysed by thymidine phosphorylase: tymp.
  Floxuridine (USP/INN) => 5-Fluorodeoxyuridine monophosphate. 5-Fluorodeoxyuridine + ATP <=> 5-Fluorodeoxyuridine monophosphate + ADP (R08233, EC 2.7.1.21). Catalysed by thymidine kinase: tk2 (114137811), tk1 (114145175).
  Fluorouracil (JP19/USP/INN) => 5-Fluorouridine monophosphate. 5-FU + 5-Phospho-alpha-D-ribose 1-diphosphate <=> 5-Fluorouridine monophosphate + Diphosphate (R08231, EC 2.4.2.10). Catalysed by uridine monophosphate synthetase: umps (114148730).
  Mercaptopurine (INN) => 6-Thiourate. 6-Mercaptopurine + 2 H2O + 2 Oxygen <=> 6-Thiourate + 2 Hydrogen peroxide (R08235, EC 1.17.3.2). Catalysed by xanthine dehydrogenase/oxidase: xdh (114140507).
  6-Methylmercaptopurine => 6-Methylthiopurine 5'-monophosphate ribonucleotide. 6-Methylmercaptopurine + 5-Phospho-alpha-D-ribose 1-diphosphate <=> 6-Methylthiopurine 5'-monophosphate ribonucleotide + Diphosphate (R08238, EC 2.4.2.8). Catalysed by hypoxanthine phosphoribosyltransferase: hprt1l (114135363), hprt1 (114139107).
  Mercaptopurine (INN) => 6-Thioinosine-5'-monophosphate. 6-Mercaptopurine + 5-Phospho-alpha-D-ribose 1-diphosphate <=> 6-Thioinosine-5'-monophosphate + Diphosphate (R08237, EC 2.4.2.8). Catalysed by hypoxanthine phosphoribosyltransferase: hprt1l, hprt1.
  6-Thioinosine-5'-monophosphate => 6-Thioxanthine 5'-monophosphate. 6-Thioinosine-5'-monophosphate + NAD+ + H2O <=> 6-Thioxanthine 5'-monophosphate + NADH + H+ (R08240, EC 1.1.1.205). Catalysed by IMP dehydrogenase: impdh1a (114136685), impdh2 (114138300), impdh1b (114160817).
  6-Thioxanthine 5'-monophosphate => 6-Thioguanosine monophosphate. 6-Thioxanthine 5'-monophosphate + ATP + L-Glutamine + H2O <=> 6-Thioguanosine monophosphate + AMP + Diphosphate + L-Glutamate (R08244, EC 6.3.5.2). Catalysed by GMP synthase (glutamine-hydrolysing): gmps (114161898).
  6-Mercaptopurine ribonucleoside triphosphate => 6-Thioinosine-5'-monophosphate. 6-Mercaptopurine ribonucleoside triphosphate + H2O <=> 6-Thioinosine-5'-monophosphate + Diphosphate (R08243, EC 3.6.1.66). Catalysed by XTP/dITP diphosphohydrolase: itpa (114150978).
  Tioguanine (INN) => 6-Thioguanosine monophosphate. Thioguanine + 5-Phospho-alpha-D-ribose 1-diphosphate <=> 6-Thioguanosine monophosphate + Diphosphate (R08245, EC 2.4.2.8). Catalysed by hypoxanthine phosphoribosyltransferase: hprt1l, hprt1.
  Isoniazid (JP19/USP/INN) => N-Acetylisoniazid. Acetyl-CoA + Isoniazid <=> CoA + N-Acetylisoniazid (R08248, EC 2.3.1.5). Catalysed by arylamine N-acetyltransferase: 114142912.
  Acetylhydrazine => N,N'-Diacetylhydrazine. Acetyl-CoA + Acetylhydrazine <=> CoA + N,N'-Diacetylhydrazine (R08250, EC 2.3.1.5). Catalysed by arylamine N-acetyltransferase: 114142912.
  Hydrazine => Acetylhydrazine. Acetyl-CoA + Hydrazine <=> CoA + Acetylhydrazine (R11902, EC 2.3.1.5). Catalysed by arylamine N-acetyltransferase: 114142912.
  Hepatotoxins => R-S-Glutathione. Hepatotoxins + Glutathione <=> R-S-Glutathione (R11905, EC 2.5.1.18). Catalysed by glutathione S-transferase: mgst1.2 (114133743), mgst3b (114134770), 114136202, 114136326, 114137824, 114137825, 114137976, 114138930, 114138931, mgst3a (114146463), gstt1b (114147657), 114154717, gstt2 (114154809), 114155690, 114155691, 114155882, 114155883.
  Irinotecan (INN) => SN-38. Irinotecan + H2O <=> SN-38 + 1,4'-Bipiperidine-1'-carboxylic acid (R08255, EC 3.1.1.1). Catalysed by carboxylesterase 2: ces2b.
  SN-38 => SN38 glucuronide. SN-38 + UDP-glucuronate <=> SN38 glucuronide + UDP (R08259, EC 2.4.1.17). Catalysed by glucuronosyltransferase: 114146640, 114148868, 114148870, 114152543, 114152544, 114153996, 114153999, 114154000, 114154007, 114154049, 114154781, 114157591.
  SN38 glucuronide => SN-38. SN38 glucuronide + H2O <=> SN-38 + D-Glucuronate (R08260, EC 3.2.1.31). Catalysed by beta-glucuronidase: gusb (114152576).
  NPC => SN-38. NPC + H2O <=> SN-38 + 4-Amino-1-piperidinecarboxylic acid (R08258, EC 3.1.1.1). Catalysed by carboxylesterase 2: ces2b.

Compounds on the reference map, across all species
NAD+; NADP+; R-S-Glutathione; 6-Mercaptopurine; 5-Fluorodeoxyuridine monophosphate; 6-Thioinosine-5'-monophosphate; Hydrazine; Fluoroacetate; Azathioprine; Isoniazid; Isonicotinic acid; Acetylhydrazine; N-Acetylisoniazid; Thioguanine; 5-FU; SN-38; SN38 glucuronide; 5-Fluorodeoxyuridine; Capecitabine; Tegafur; 5'-Deoxy-5-fluorouridine; Carmofur; APC; NPC; 6-Thiourate; 6-Methylmercaptopurine; 6-Methylthiopurine 5'-monophosphate ribonucleotide; 6-Mercaptopurine ribonucleoside 5'-diphosphate; 6-Mercaptopurine ribonucleoside triphosphate; 6-Thioxanthine 5'-monophosphate; 6-Thioguanosine monophosphate; 6-Methylthioguanosine monophosphate; 1-Methyl-4-nitroimidazole; N,N'-Diacetylhydrazine; Isonicotinylglycine; Isoniazid pyruvate; Isoniazid alpha-ketoglutaric acid; 5,6-Dihydro-5-fluorouracil; alpha-Fluoro-beta-ureidopropionic acid; alpha-Fluoro-beta-alanine; 5-Fluorouridine; 5-Fluorouridine monophosphate; 5'-Deoxy-5-fluorocytidine; Irinotecan; 5-Fluorouridine diphosphate; 5-Fluorouridine triphosphate; 5-Fluorodeoxyuridine diphosphate; 5-Fluorodeoxyuridine triphosphate; Isonicotinoyl radical; Hepatotoxins; Isonicotinoyl-NAD adduct; Isonicotinoyl-NADP adduct
